# RNA degradation - Amyelois transitella (navel orangeworm)
KEGG pathway atra03018
Organism: Amyelois transitella (navel orangeworm) (Eukaryotes > Animals > Insects > Lepidoptera)
The steps and any description are KEGG's general ones. This genome's genes are matched to them by orthology.
Only part of this genome's gene assignments is listed here.
Class: Genetic Information Processing > Folding, sorting and degradation

Interactions and regulation (reference wiring, genes placed by orthology)
* Key: -> activation, -| inhibition, => induced expression, =| repressed expression, --- binding, -+- dissociation, ..> indirect effect, -/- lost interaction, ... state change.
* PAN2 --- PAN3
* Pabp --- Tob
* Pabp -> PAN3 (binding/association)

Genes
* Pfk (106135480): 6-phosphofructokinase 1 [K00850; EC 2.7.1.11]
* PNPase (106136245): polyribonucleotide nucleotidyltransferase [K00962; EC 2.7.7.8]
* 106130493: enolase-like [K01689; EC 4.2.1.11]
* 106140492: non-canonical poly(A) RNA polymerase PAPD5/7 [K03514; EC 2.7.7.19]
* Rrp4 (106129357): exosome complex component RRP4 [K03679]
* Hsc70-5 (106137516): molecular chaperone DnaK [K04043]
* 106134538: chaperonin GroEL [K04077; EC 5.6.1.7]
* Csl4 (106133030): exosome complex component CSL4 [K07573]
* Cnot4 (106137123): CCR4-NOT transcription complex subunit 4 [K10643; EC 2.3.2.27]
* Ski6 (106135291): exosome complex component RRP41 [K11600]
* PAN2 (106129230): PAB-dependent poly(A)-specific ribonuclease subunit 2 [K12571; EC 3.1.13.4]
* PAN3 (106133857): PAB-dependent poly(A)-specific ribonuclease subunit 3 [K12572]
* Not3 (106143251): CCR4-NOT transcription complex subunit 3 [K12580]
* Dcps (106130421): m7GpppX diphosphatase [K12584; EC 3.6.1.59]
* Dis3 (106142870): exosome complex exonuclease DIS3/RRP44 [K12585; EC 3.1.13.-]
* 106131115: exosome complex component RRP43 [K12586]
* 106135929: exosome complex component MTR3 [K12587]
* Rrp42 (106138200): exosome complex component RRP42 [K12589]
* Rrp46 (106137859): exosome complex component RRP46 [K12590]
* Rrp6 (106133831): exosome complex exonuclease RRP6 [K12591; EC 3.1.13.-]
* Zcchc7 (106129835): protein AIR1/2 [K12597]
* Mtr4 (106140177): ATP-dependent RNA helicase DOB1 [K12598; EC 5.6.2.6]
* tst (106130529): antiviral helicase SKI2 [K12599; EC 5.6.2.6]
* 106139101: superkiller protein 3 [K12600]
* twin (106133101): CCR4-NOT transcription complex subunit 6 [K12603; EC 3.1.13.4]
* Not1 (106130569): CCR4-NOT transcription complex subunit 1 [K12604]
* Rga (106131649): CCR4-NOT transcription complex subunit 2 [K12605]
* Rcd-1 (106131481): CCR4-NOT transcription complex subunit 9 [K12606]
* Not10 (106139894): CCR4-NOT transcription complex subunit 10 [K12607]
* DCP1 (106137172): mRNA-decapping enzyme 1B [K12611; EC 3.-.-.-]
* DCP2 (106129624): mRNA-decapping enzyme subunit 2 [K12613; EC 3.6.1.62]
* me31B (106137398): ATP-dependent RNA helicase DDX6/DHH1 [K12614; EC 5.6.2.7]
* Edc3 (106139147): enhancer of mRNA-decapping protein 3 [K12615]
* Ge-1 (106136876): enhancer of mRNA-decapping protein 4 [K12616]
* Patr-1 (106131026): DNA topoisomerase 2-associated protein PAT1 [K12617]
* pcm (106143536): 5'-3' exoribonuclease 1 [K12618; EC 3.1.13.-]
* Rat1 (106137867): 5'-3' exoribonuclease 2 [K12619; EC 3.1.13.-]
* LSm1 (106137354): U6 snRNA-associated Sm-like protein LSm1 [K12620]
* 106131001: U6 snRNA-associated Sm-like protein LSm2 [K12621]
* LSm3 (106134353): U6 snRNA-associated Sm-like protein LSm3 [K12622]
* 106133723: U6 snRNA-associated Sm-like protein LSm4 [K12623]
* 106142553: U6 snRNA-associated Sm-like protein LSm5 [K12624]
* 106131725: U6 snRNA-associated Sm-like protein LSm6 [K12625]
* LSm7 (106134277): U6 snRNA-associated Sm-like protein LSm7 [K12626]
* 106136394: U6 snRNA-associated Sm-like protein LSm8 [K12627]
* Pabp (106135522): polyadenylate-binding protein [K13126]
* Rhau (106134300): ATP-dependent RNA helicase DHX36 [K14442; EC 5.6.2.6]
* Tob (106134840): protein Tob/BTG [K14443]
